Organism: Brachybacterium alimentarium. Proteins placed by automatic annotation (unreviewed entries).

Member: glycerol-3-phosphate dehydrogenase [NAD(P)(+)] (EC 1.1.1.94); glycerol-3-phosphate dehydrogenase (NAD(+)) (EC 1.1.1.8). Genes: gpsA (CIK66_11435, A0A2A3YI50)
  sn-glycerol 3-phosphate + NAD(+) = dihydroxyacetone phosphate + NADH + H(+) [RHEA:11092]
  sn-glycerol 3-phosphate + NADP(+) = dihydroxyacetone phosphate + NADPH + H(+) [RHEA:11096]

Pathway: glycerophospholipid metabolism (membrane lipid metabolism) in Brachybacterium alimentarium.
